D-glycero-D-manno-heptose 7-phosphate biosynthesis in Psychrosphaera haliotis

Class: Carbohydrate biosynthesis. Proteins placed by automatic annotation (unreviewed entries).

Sub-pathway: D-glycero-alpha-D-manno-heptose 7-phosphate and D-glycero-beta-D-manno-heptose 7-phosphate from sedoheptulose 7-phosphate
Step 1 of 1: D-sedoheptulose-7-phosphate isomerase (EC 5.3.1.28). Genes: gmhA (GNP35_13995, A0A6N8FAH6)
  2 D-sedoheptulose 7-phosphate = D-glycero-alpha-D-manno-heptose 7-phosphate + D-glycero-beta-D-manno-heptose 7-phosphate [RHEA:27489]
